Cell Envelope Biosynthesis in Leucobacter celer subsp astrifaciens CBX151
Subsystem of EMBL GEMs Leucobacter celer subsp astrifaciens CBX151, a genome-scale metabolic model of Leucobacter celer subsp astrifaciens CBX151. It holds 107 reactions and 37 genes.
The model file names no subsystems; reactions are grouped by the subsystem or pathway that their identifiers have in BiGG, VMH, KEGG or MetaCyc, so a group may be only a fragment of its pathway.

1. 3-oxoacyl-[acyl-carrier-protein] reductase (n-C4:0), EC 1.1.1.100
   Acetoacetyl-ACP + H+ + NADPH ⇌ (3R)-3-Hydroxyacyl-[acyl-carrier protein] + NADP+  (cytosol)
   Genes: WP_053382307.1 or WP_053383318.1 or WP_053384264.1 or WP_053384625.1 or WP_053385188.1 or WP_053385198.1

2. 3-hydroxyacyl-[acyl-carrier-protein] dehydratase (n-C4:0), EC 4.2.1.58
   (3R)-3-Hydroxyacyl-[acyl-carrier protein] → But-2-enoyl-[acyl-carrier protein] + H2O  (cytosol)

3. Enoyl-[acyl-carrier-protein] reductase (NADH) (n-C4:0), EC 2.3.1.-
   But-2-enoyl-[acyl-carrier protein] + H+ + NADH → Butyryl-ACP (n-C4:0ACP) + NAD+  (cytosol)

4. 3-oxoacyl-[acyl-carrier-protein] synthase (n-C6:0), EC 2.3.1.86
   Butyryl-ACP (n-C4:0ACP) + H+ + Malonyl-[acyl-carrier protein] → 3-Oxohexanoyl-[acyl-carrier protein] + Acyl carrier protein + CO2  (cytosol)
   Genes: WP_053383936.1

5. 3-oxoacyl-[acyl-carrier-protein] reductase (n-C6:0), EC 2.3.1.86
   3-Oxohexanoyl-[acyl-carrier protein] + H+ + NADPH ⇌ (R)-3-Hydroxyhexanoyl-[acyl-carrier protein] + NADP+  (cytosol)
   Genes: WP_053382307.1 or WP_053383318.1 or WP_053384264.1 or WP_053384625.1 or WP_053385188.1 or WP_053385198.1

6. 3-hydroxyacyl-[acyl-carrier-protein] dehydratase (n-C6:0), EC 4.2.1.59
   (R)-3-Hydroxyhexanoyl-[acyl-carrier protein] → H2O + Trans-Hex-2-enoyl-[acyl-carrier protein]  (cytosol)

7. Enoyl-[acyl-carrier-protein] reductase (NADH) (n-C6:0), EC 2.3.1.-
   H+ + NADH + Trans-Hex-2-enoyl-[acyl-carrier protein] → Hexanoyl-ACP (n-C6:0ACP) + NAD+  (cytosol)

8. 3-oxoacyl-[acyl-carrier-protein] synthase (n-C8:0), EC 2.3.1.86
   H+ + Hexanoyl-ACP (n-C6:0ACP) + Malonyl-[acyl-carrier protein] → 3-Oxooctanoyl-[acyl-carrier protein] + Acyl carrier protein + CO2  (cytosol)
   Genes: WP_053383936.1

9. 3-oxoacyl-[acyl-carrier-protein] reductase (n-C8:0), EC 2.3.1.86
   3-Oxooctanoyl-[acyl-carrier protein] + H+ + NADPH ⇌ (R)-3-Hydroxyoctanoyl-[acyl-carrier protein] + NADP+  (cytosol)
   Genes: WP_053382307.1 or WP_053383318.1 or WP_053384264.1 or WP_053384625.1 or WP_053385188.1 or WP_053385198.1

10. Acyl-[acyl-carrier-protein] synthetase (n-C14:0), EC 6.2.1.20
   Acyl carrier protein + ATP + Tetradecanoate (n-C14:0) → AMP + Myristoyl-ACP (n-C14:0ACP) + Diphosphate  (cytosol)

11. 3-oxoacyl-[acyl-carrier-protein] synthase (n-C16:0), EC 2.3.1.86
   H+ + Malonyl-[acyl-carrier protein] + Myristoyl-ACP (n-C14:0ACP) → 3-Oxohexadecanoyl-[acyl-carrier protein] + Acyl carrier protein + CO2  (cytosol)
   Genes: WP_053383936.1

12. 3-oxoacyl-[acyl-carrier-protein] reductase (n-C16:0), EC 2.3.1.86
   3-Oxohexadecanoyl-[acyl-carrier protein] + H+ + NADPH ⇌ R-3-hydroxypalmitoyl-[acyl-carrier protein] + NADP+  (cytosol)
   Genes: WP_053382307.1 or WP_053383318.1 or WP_053384264.1 or WP_053384625.1 or WP_053385188.1 or WP_053385198.1

13. 3-hydroxyacyl-[acyl-carrier-protein] dehydratase (n-C16:0), EC 4.2.1.59
   R-3-hydroxypalmitoyl-[acyl-carrier protein] → H2O + Trans-Hexadec-2-enoyl-[acyl-carrier protein]  (cytosol)

14. Enoyl-[acyl-carrier-protein] reductase (NADH) (n-C16:0), EC 1.3.1.9
   H+ + NADH + Trans-Hexadec-2-enoyl-[acyl-carrier protein] → NAD+ + Palmitoyl-ACP (n-C16:0ACP)  (cytosol)

15. 3-oxoacyl-[acyl-carrier-protein] synthase (n-C18:0), EC 2.3.1.41
   H+ + Malonyl-[acyl-carrier protein] + Palmitoyl-ACP (n-C16:0ACP) → 3-Oxooctadecanoyl-[acyl-carrier protein] + Acyl carrier protein + CO2  (cytosol)
   Genes: WP_053383936.1

16. 3-oxoacyl-[acyl-carrier-protein] reductase (n-C18:0), EC 1.1.1.100
   3-Oxooctadecanoyl-[acyl-carrier protein] + H+ + NADPH ⇌ (R)-3-Hydroxyoctadecanoyl-[acyl-carrier protein] + NADP+  (cytosol)
   Genes: WP_053382307.1 or WP_053383318.1 or WP_053384264.1 or WP_053384625.1 or WP_053385188.1 or WP_053385198.1

17. 3-hydroxyacyl-[acyl-carrier-protein] dehydratase (n-C18:0), EC 4.2.1.61
   (R)-3-Hydroxyoctadecanoyl-[acyl-carrier protein] → H2O + Trans-octadec-2-enoyl-[acyl-carrier protein]  (cytosol)

18. Enoyl-[acyl-carrier-protein] reductase (NADH) (n-C18:0), EC 1.3.1.9
   H+ + NADH + Trans-octadec-2-enoyl-[acyl-carrier protein] → NAD+ + Octadecanoyl-ACP (n-C18:0ACP)  (cytosol)

19. Acyl-[acyl-carrier-protein] synthetase  (n-C14:1), EC 6.2.1.20
   Acyl carrier protein + ATP + Tetradecenoate (n-C14:1) → AMP + Diphosphate + Cis-tetradec-7-enoyl-[acyl-carrier protein] (n-C14:1)  (cytosol)

20. 3-oxoacyl-[acyl-carrier-protein] synthase (n-C16:1), EC 2.3.1.41
   H+ + Malonyl-[acyl-carrier protein] + Cis-tetradec-7-enoyl-[acyl-carrier protein] (n-C14:1) → 3-oxo-cis-palm-9-eoyl-[acyl-carrier protein] + Acyl carrier protein + CO2  (cytosol)
   Genes: WP_053383936.1

21. 3-oxoacyl-[acyl-carrier-protein] reductase (n-C16:1), EC 1.1.1.100
   3-oxo-cis-palm-9-eoyl-[acyl-carrier protein] + H+ + NADPH → (R)-3-hydroxy-cis-palm-9-eoyl-[acyl-carrier protein] + NADP+  (cytosol)
   Genes: WP_053382307.1 or WP_053383318.1 or WP_053384264.1 or WP_053384625.1 or WP_053385188.1 or WP_053385198.1

22. 3-hydroxyacyl-[acyl-carrier-protein] dehydratase (n-C16:1), EC 4.2.1.61
   (R)-3-hydroxy-cis-palm-9-eoyl-[acyl-carrier protein] → H2O + Trans-3-cis-9-palmitoleoyl-[acyl-carrier protein]  (cytosol)

23. Enoyl-[acyl-carrier-protein] reductase (NADH) (n-C16:1), EC 1.3.1.9
   H+ + NADH + Trans-3-cis-9-palmitoleoyl-[acyl-carrier protein] → Cis-hexadec-9-enoyl-[acyl-carrier protein] (n-C16:1) + NAD+  (cytosol)

24. 3-oxoacyl-[acyl-carrier-protein] synthase (n-C18:1), EC 2.3.1.179
   H+ + Cis-hexadec-9-enoyl-[acyl-carrier protein] (n-C16:1) + Malonyl-[acyl-carrier protein] → 3-oxo-cis-vacc-11-enoyl-[acyl-carrier protein] + Acyl carrier protein + CO2  (cytosol)
   Genes: WP_053383936.1

25. 3-oxoacyl-[acyl-carrier-protein] reductase (n-C18:1), EC 1.1.1.100
   3-oxo-cis-vacc-11-enoyl-[acyl-carrier protein] + H+ + NADPH → (R)-3-hydroxy-cis-vacc-11-enoyl-[acyl-carrier protein] + NADP+  (cytosol)
   Genes: WP_053382307.1 or WP_053383318.1 or WP_053384264.1 or WP_053384625.1 or WP_053385188.1 or WP_053385198.1

26. 3-hydroxyacyl-[acyl-carrier-protein] dehydratase (n-C18:1), EC 4.2.1.61
   (R)-3-hydroxy-cis-vacc-11-enoyl-[acyl-carrier protein] → H2O + Trans-3-cis-11-vacceoyl-[acyl-carrier protein]  (cytosol)

27. Enoyl-[acyl-carrier-protein] reductase (NADH) (n-C18:1), EC 1.3.1.9
   H+ + NADH + Trans-3-cis-11-vacceoyl-[acyl-carrier protein] → NAD+ + Cis-octadec-11-enoyl-[acyl-carrier protein] (n-C18:1)  (cytosol)

28. Acyl-[acyl-carrier-protein] synthetase  (n-C16:0), EC 6.2.1.20
   Acyl carrier protein + ATP + Hexadecanoate (n-C16:0) → AMP + Palmitoyl-ACP (n-C16:0ACP) + Diphosphate  (cytosol)

29. Acyl-[acyl-carrier-protein] synthetase  (n-C16:1)
   Acyl carrier protein + ATP + Hexadecenoate (n-C16:1) → AMP + Cis-hexadec-9-enoyl-[acyl-carrier protein] (n-C16:1) + Diphosphate  (cytosol)

30. Acyl-[acyl-carrier-protein] synthetase  (n-C18:1)
   Acyl carrier protein + ATP + Octadecenoate (n-C18:1) → AMP + Cis-octadec-11-enoyl-[acyl-carrier protein] (n-C18:1) + Diphosphate  (cytosol)

31. Acyl-[acyl-carrier-protein] synthetase  (n-C18:0), EC 6.2.1.20
   Acyl carrier protein + ATP + Octadecanoate (n-C18:0) → AMP + Octadecanoyl-ACP (n-C18:0ACP) + Diphosphate  (cytosol)

32. Acyl-[acyl-carrier-protein] synthetase  (n-C12:0), EC 6.2.1.
   Acyl carrier protein + ATP + Dodecanoate (n-C12:0) → AMP + Dodecanoyl-ACP (n-C12:0ACP) + Diphosphate  (cytosol)

33. 3-oxoacyl-[acyl-carrier-protein] synthase (n-C14:0), EC 2.3.1.86
   Dodecanoyl-ACP (n-C12:0ACP) + H+ + Malonyl-[acyl-carrier protein] → 3-Oxotetradecanoyl-[acyl-carrier protein] + Acyl carrier protein + CO2  (cytosol)
   Genes: WP_053383936.1

34. 3-oxoacyl-[acyl-carrier-protein] reductase (n-C14:0), EC 2.3.1.86
   3-Oxotetradecanoyl-[acyl-carrier protein] + H+ + NADPH ⇌ (R)-3-Hydroxytetradecanoyl-[acyl-carrier protein] + NADP+  (cytosol)
   Genes: WP_053382307.1 or WP_053383318.1 or WP_053384264.1 or WP_053384625.1 or WP_053385188.1 or WP_053385198.1

35. Acyl-[acyl-carrier-protein] synthetase  (n-C10:0), EC 6.2.1.20
   Acyl carrier protein + ATP + Decanoate (n-C10:0) → AMP + Decanoyl-ACP (n-C10:0ACP) + Diphosphate  (cytosol)

36. 3-oxoacyl-[acyl-carrier-protein] synthase (n-C12:0), EC 2.3.1.86
   Decanoyl-ACP (n-C10:0ACP) + H+ + Malonyl-[acyl-carrier protein] → 3-Oxododecanoyl-[acyl-carrier protein] + Acyl carrier protein + CO2  (cytosol)
   Genes: WP_053383936.1

37. 3-oxoacyl-[acyl-carrier-protein] reductase (n-C12:0), EC 2.3.1.86
   3-Oxododecanoyl-[acyl-carrier protein] + H+ + NADPH ⇌ (R)-3-Hydroxydodecanoyl-[acyl-carrier protein] + NADP+  (cytosol)
   Genes: WP_053382307.1 or WP_053383318.1 or WP_053384264.1 or WP_053384625.1 or WP_053385188.1 or WP_053385198.1

38. Acyl-[acyl-carrier-protein] synthetase  (n-C8:0), EC 6.2.1.
   Acyl carrier protein + ATP + Octanoate (n-C8:0) → AMP + Octanoyl-ACP (n-C8:0ACP) + Diphosphate  (cytosol)

39. 3-oxoacyl-[acyl-carrier-protein] synthase (n-C10:0), EC 2.3.1.86
   H+ + Malonyl-[acyl-carrier protein] + Octanoyl-ACP (n-C8:0ACP) → 3-Oxodecanoyl-[acyl-carrier protein] + Acyl carrier protein + CO2  (cytosol)
   Genes: WP_053383936.1

40. 3-oxoacyl-[acyl-carrier-protein] reductase (n-C10:0), EC 2.3.1.86
   3-Oxodecanoyl-[acyl-carrier protein] + H+ + NADPH ⇌ (R)-3-Hydroxydecanoyl-[acyl-carrier protein] + NADP+  (cytosol)
   Genes: WP_053382307.1 or WP_053383318.1 or WP_053384264.1 or WP_053384625.1 or WP_053385188.1 or WP_053385198.1

41. 3-hydroxyacyl-[acyl-carrier-protein] dehydratase (n-C10:0), EC 4.2.1.59
   (R)-3-Hydroxydecanoyl-[acyl-carrier protein] → H2O + Trans-Dec-2-enoyl-[acyl-carrier protein]  (cytosol)

42. Trans-2-decenoyl-ACP isomerase
   Trans-Dec-2-enoyl-[acyl-carrier protein] ⇌ Cis-dec-3-enoyl-[acyl-carrier protein] (n-C10:1)  (cytosol)

43. 3-oxoacyl-[acyl-carrier-protein] synthase (n-C12:1), EC 2.3.1.41
   Cis-dec-3-enoyl-[acyl-carrier protein] (n-C10:1) + H+ + Malonyl-[acyl-carrier protein] → 3-oxo-cis-dodec-5-enoyl-[acyl-carrier protein] + Acyl carrier protein + CO2  (cytosol)
   Genes: WP_053383936.1

44. 3-oxoacyl-[acyl-carrier-protein] reductase (n-C12:1), EC 1.1.1.100
   3-oxo-cis-dodec-5-enoyl-[acyl-carrier protein] + H+ + NADPH → (R)-3-hydroxy-cis-dodec-5-enoyl-[acyl-carrier protein] + NADP+  (cytosol)
   Genes: WP_053382307.1 or WP_053383318.1 or WP_053384264.1 or WP_053384625.1 or WP_053385188.1 or WP_053385198.1

45. 3-hydroxyacyl-[acyl-carrier-protein] dehydratase (n-C12:1), EC 4.2.1.61
   (R)-3-hydroxy-cis-dodec-5-enoyl-[acyl-carrier protein] → H2O + Trans-3-cis-5-dodecenoyl-[acyl-carrier protein]  (cytosol)

46. Enoyl-[acyl-carrier-protein] reductase (NADH) (n-C12:1), EC 1.3.1.9
   H+ + NADH + Trans-3-cis-5-dodecenoyl-[acyl-carrier protein] → Cis-dodec-5-enoyl-[acyl-carrier protein] (n-C12:1) + NAD+  (cytosol)

47. 3-oxoacyl-[acyl-carrier-protein] synthase (n-C14:1), EC 2.3.1.41
   Cis-dodec-5-enoyl-[acyl-carrier protein] (n-C12:1) + H+ + Malonyl-[acyl-carrier protein] → 3-oxo-cis-myristol-7-eoyl-[acyl-carrier protein] + Acyl carrier protein + CO2  (cytosol)
   Genes: WP_053383936.1

48. 3-oxoacyl-[acyl-carrier-protein] reductase (n-C14:1), EC 1.1.1.100
   3-oxo-cis-myristol-7-eoyl-[acyl-carrier protein] + H+ + NADPH → (R)-3-hydroxy-cis-myristol-7-eoyl-[acyl-carrier protein] + NADP+  (cytosol)
   Genes: WP_053382307.1 or WP_053383318.1 or WP_053384264.1 or WP_053384625.1 or WP_053385188.1 or WP_053385198.1

49. 3-hydroxyacyl-[acyl-carrier-protein] dehydratase (n-C14:1), EC 4.2.1.61
   (R)-3-hydroxy-cis-myristol-7-eoyl-[acyl-carrier protein] → H2O + Trans-3-cis-7-myristoleoyl-[acyl-carrier protein]  (cytosol)

50. Enoyl-[acyl-carrier-protein] reductase (NADH) (n-C14:1), EC 1.3.1.9
   H+ + NADH + Trans-3-cis-7-myristoleoyl-[acyl-carrier protein] → NAD+ + Cis-tetradec-7-enoyl-[acyl-carrier protein] (n-C14:1)  (cytosol)

51. D-alanine-D-alanine ligase (reversible), EC 6.3.2.4
   2 D-Alanine + ATP ⇌ ADP + D-Alanyl-D-alanine + H+ + Phosphate  (cytosol)
   Genes: WP_083451577.1

52. UDP-N-acetylmuramoyl-L-alanyl-D-glutamyl-meso-2,6-diaminopimeloyl-D-alanyl-D-alanine synthetase, EC 6.3.2.10
   D-Alanyl-D-alanine + ATP + UDP-N-acetylmuramoyl-L-alanyl-D-gamma-glutamyl-meso-2,6-diaminopimelate → ADP + H+ + Phosphate + UDP-N-acetylmuramoyl-L-alanyl-D-glutamyl-meso-2,6-diaminopimeloyl-D-alanyl-D-alanine  (cytosol)
   Genes: WP_053383721.1

53. Phospho-N-acetylmuramoyl-pentapeptide-transferase (meso-2,6-diaminopimelate), EC 2.7.8.13
   Undecaprenyl phosphate + UDP-N-acetylmuramoyl-L-alanyl-D-glutamyl-meso-2,6-diaminopimeloyl-D-alanyl-D-alanine → Undecaprenyl-diphospho-N-acetylmuramoyl-L-alanyl-D-glutamyl-meso-2,6-diaminopimeloyl-D-alanyl-D-alanine + UMP  (cytosol)
   Genes: WP_053383722.1

54. UDP-N-acetylglucosamine-N-acetylmuramyl-(pentapeptide)pyrophosphoryl-undecaprenol N-acetylglucosamine transferase, EC 2.4.1.227
   UDP-N-acetyl-D-glucosamine + Undecaprenyl-diphospho-N-acetylmuramoyl-L-alanyl-D-glutamyl-meso-2,6-diaminopimeloyl-D-alanyl-D-alanine → H+ + Undecaprenyl-diphospho-N-acetylmuramoyl-(N-acetylglucosamine)-L-ala-D-glu-meso-2,6-diaminopimeloyl-D-ala-D-ala + UDP  (cytosol)
   Genes: WP_053383724.1

55. Fatty-acid-CoA ligase (decanoate transport via vectoral Co-A coupling)
   ATP [cytosol] + CoA [cytosol] + Decanoate (n-C10:0) [periplasm] + H+ [periplasm] → AMP [cytosol] + Decanoyl-CoA (n-C10:0CoA) [cytosol] + H+ [cytosol] + Diphosphate [cytosol]
   Genes: WP_053383235.1 or WP_053384628.1

56. Fatty-acid-CoA thioesterase (decanoate), EC 3.1.2.2
   Decanoyl-CoA (n-C10:0CoA) + H2O → CoA + Decanoate (n-C10:0) + H+  (cytosol)
   Genes: WP_053383741.1

57. Fatty-acid-CoA ligase (dodecanoate transport via vectoral Co-A coupling)
   ATP [cytosol] + CoA [cytosol] + Dodecanoate (n-C12:0) [periplasm] + H+ [periplasm] → AMP [cytosol] + Dodecanoyl-CoA (n-C12:0CoA) [cytosol] + H+ [cytosol] + Diphosphate [cytosol]
   Genes: WP_053383235.1 or WP_053384628.1

58. Fatty-acid-CoA thioesterase (dodecanoate), EC 3.1.2.2
   Dodecanoyl-CoA (n-C12:0CoA) + H2O → CoA + Dodecanoate (n-C12:0) + H+  (cytosol)
   Genes: WP_053383741.1

59. Fatty-acid-CoA ligase (tetradecanoate transport via vectoral Co-A coupling)
   ATP [cytosol] + CoA [cytosol] + H+ [periplasm] + Tetradecanoate (n-C14:0) [periplasm] → AMP [cytosol] + H+ [cytosol] + Diphosphate [cytosol] + Tetradecanoyl-CoA (n-C14:0CoA) [cytosol]
   Genes: WP_053383235.1 or WP_053384628.1

60. Fatty-acid-CoA thioesterase (tetradecanoate), EC 3.1.2.2
   H2O + Tetradecanoyl-CoA (n-C14:0CoA) → CoA + H+ + Tetradecanoate (n-C14:0)  (cytosol)
   Genes: WP_053383001.1 or WP_053383741.1

61. Fatty-acid-CoA ligase (tetradecenoate transport via vectoral Co-A coupling)
   ATP [cytosol] + CoA [cytosol] + H+ [periplasm] + Tetradecenoate (n-C14:1) [periplasm] → AMP [cytosol] + H+ [cytosol] + Diphosphate [cytosol] + Tetradecenoyl-CoA (n-C14:1CoA) [cytosol]
   Genes: WP_053383235.1 or WP_053384628.1

62. Fatty-acid-CoA thioesterase (tetradecenoate)
   H2O + Tetradecenoyl-CoA (n-C14:1CoA) → CoA + H+ + Tetradecenoate (n-C14:1)  (cytosol)
   Genes: WP_053383741.1

63. Fatty-acid-CoA ligase (hexadecanoate transport via vectoral Co-A coupling)
   ATP [cytosol] + CoA [cytosol] + H+ [periplasm] + Hexadecanoate (n-C16:0) [periplasm] → AMP [cytosol] + H+ [cytosol] + Palmitoyl-CoA (n-C16:0CoA) [cytosol] + Diphosphate [cytosol]
   Genes: WP_053383235.1 or WP_053384628.1

64. Fatty-acid-CoA thioesterase (hexadecanoate), EC 3.1.2.22
   H2O + Palmitoyl-CoA (n-C16:0CoA) → CoA + H+ + Hexadecanoate (n-C16:0)  (cytosol)
   Genes: WP_053383001.1 or WP_053383741.1

65. Fatty-acid-CoA ligase (hexadecenoate transport via vectoral Co-A coupling)
   ATP [cytosol] + CoA [cytosol] + H+ [periplasm] + Hexadecenoate (n-C16:1) [periplasm] → AMP [cytosol] + H+ [cytosol] + Hexadecenoyl-CoA (n-C16:1CoA) [cytosol] + Diphosphate [cytosol]
   Genes: WP_053383235.1 or WP_053384628.1

66. Fatty-acid-CoA thioesterase (hexadecenoate)
   H2O + Hexadecenoyl-CoA (n-C16:1CoA) → CoA + H+ + Hexadecenoate (n-C16:1)  (cytosol)
   Genes: WP_053383001.1 or WP_053383741.1

67. Fatty-acid-CoA ligase (octadecanoate transport via vectoral Co-A coupling)
   ATP [cytosol] + CoA [cytosol] + H+ [periplasm] + Octadecanoate (n-C18:0) [periplasm] → AMP [cytosol] + H+ [cytosol] + Diphosphate [cytosol] + Stearoyl-CoA (n-C18:0CoA) [cytosol]
   Genes: WP_053383235.1 or WP_053384628.1

68. Fatty-acid-CoA thioesterase (octadecanoate), EC 3.1.2.2
   H2O + Stearoyl-CoA (n-C18:0CoA) → CoA + H+ + Octadecanoate (n-C18:0)  (cytosol)
   Genes: WP_053383741.1

69. Fatty-acid-CoA ligase (octadecenoate transport via vectoral Co-A coupling)
   ATP [cytosol] + CoA [cytosol] + H+ [periplasm] + Octadecenoate (n-C18:1) [periplasm] → AMP [cytosol] + H+ [cytosol] + Octadecenoyl-CoA (n-C18:1CoA) [cytosol] + Diphosphate [cytosol]
   Genes: WP_053383235.1 or WP_053384628.1

70. Fatty-acid-CoA thioesterase (octadecenoate)
   H2O + Octadecenoyl-CoA (n-C18:1CoA) → CoA + H+ + Octadecenoate (n-C18:1)  (cytosol)
   Genes: WP_053383741.1

71. Fatty-acid-CoA ligase (hexanoate transport via vectoral Co-A coupling)
   ATP [cytosol] + CoA [cytosol] + H+ [periplasm] + Hexanoate (n-C6:0) [periplasm] → AMP [cytosol] + H+ [cytosol] + Hexanoyl-CoA (n-C6:0CoA) [cytosol] + Diphosphate [cytosol]
   Genes: WP_053383235.1 or WP_053384628.1

72. Fatty-acid-CoA thioesterase (hexanoate)
   H2O + Hexanoyl-CoA (n-C6:0CoA) → CoA + H+ + Hexanoate (n-C6:0)  (cytosol)
   Genes: WP_053383741.1

73. Fatty-acid-CoA ligase (octanoate transport via vectoral Co-A coupling)
   ATP [cytosol] + CoA [cytosol] + H+ [periplasm] + Octanoate (n-C8:0) [periplasm] → AMP [cytosol] + H+ [cytosol] + Octanoyl-CoA (n-C8:0CoA) [cytosol] + Diphosphate [cytosol]
   Genes: WP_053383235.1 or WP_053384628.1

74. Fatty-acid-CoA thioesterase (octanoate)
   H2O + Octanoyl-CoA (n-C8:0CoA) → CoA + H+ + Octanoate (n-C8:0)  (cytosol)
   Genes: WP_053383741.1

75. Glucosamine-1-phosphate N-acetyltransferase, EC 2.3.1.157
   Acetyl-CoA + D-Glucosamine 1-phosphate → N-Acetyl-D-glucosamine 1-phosphate + CoA + H+  (cytosol)
   Genes: WP_053382291.1

76. UDP-N-acetylglucosamine diphosphorylase, EC 2.7.7.23
   N-Acetyl-D-glucosamine 1-phosphate + H+ + UTP → Diphosphate + UDP-N-acetyl-D-glucosamine  (cytosol)
   Genes: WP_053382291.1

77. UDP-N-acetylglucosamine 1-carboxyvinyltransferase, EC 2.5.1.7
   Phosphoenolpyruvate + UDP-N-acetyl-D-glucosamine → Phosphate + UDP-N-acetyl-3-O-(1-carboxyvinyl)-D-glucosamine  (cytosol)
   Genes: WP_053384124.1

78. UDP-N-acetylenolpyruvoylglucosamine reductase, EC 1.3.1.98
   H+ + NADPH + UDP-N-acetyl-3-O-(1-carboxyvinyl)-D-glucosamine → NADP+ + UDP-N-acetylmuramate  (cytosol)
   Genes: WP_053384445.1

79. UDP-N-acetylmuramoyl-L-alanine synthetase, EC 6.3.2.8
   L-Alanine + ATP + UDP-N-acetylmuramate → ADP + H+ + Phosphate + UDP-N-acetylmuramoyl-L-alanine  (cytosol)
   Genes: WP_053383725.1

80. UDP-N-acetylmuramoyl-L-alanyl-D-glutamate synthetase, EC 6.3.2.9
   ATP + D-Glutamate + UDP-N-acetylmuramoyl-L-alanine → ADP + H+ + Phosphate + UDP-N-acetylmuramoyl-L-alanyl-D-glutamate  (cytosol)
   Genes: WP_083451575.1

81. UDP-N-acetylmuramoyl-L-alanyl-D-glutamyl-meso-2,6-diaminopimelate synthetase, EC 6.3.2.13
   Meso-2,6-Diaminoheptanedioate + ATP + UDP-N-acetylmuramoyl-L-alanyl-D-glutamate → ADP + H+ + Phosphate + UDP-N-acetylmuramoyl-L-alanyl-D-gamma-glutamyl-meso-2,6-diaminopimelate  (cytosol)
   Genes: WP_053383720.1 or WP_053383848.1

82. Alpha-D-glucose cytidylyltransferase, EC 2.7.7.33
   CTP + D-Glucose 1-phosphate + H+ ⇌ Diphosphate + CDP-glucose  (cytosol)

83. CDP glucose 4 6 dehydratase, EC 4.2.1.45
   CDP-glucose → H2O + CDP-4-dehydro-6-deoxy-D-glucose  (cytosol)

84. CDP 4 dehydro 6 deoxyglucose reductase
   H+ + NADH + CDP-4-dehydro-6-deoxy-D-glucose → H2O + NAD+ + CDP-4-dehydro-3-6-dideoxy-D-glucose  (cytosol)

85. CDP abequose synthase
   H+ + NADH + CDP-4-dehydro-3-6-dideoxy-D-glucose → NAD+ + CDP-abequose  (cytosol)

86. Abequosyl transferase
   CDP-abequose + Undecaprenyl diphosphate galactose-rhamnose-mannose → CDP + H+ + Undecaprenyl diphosphate galactose-rhamnose-mannose-abequose  (cytosol)

87. O-antigen Acetyl-Transferase
   Acetyl-CoA + Undecaprenyl diphosphate galactose-rhamnose-mannose-abequose → CoA + Undecaprenyl diphosphate galactose-rhamnose-mannose-abequose-acetyl  (cytosol)

88. Glucose-1-phosphate thymidylyltransferase, EC 2.7.7.24
   DTTP + D-Glucose 1-phosphate + H+ → DTDPglucose + Diphosphate  (cytosol)
   Genes: WP_053384198.1 or WP_053384687.1

89. DTDPglucose 4,6-dehydratase, EC 4.2.1.46
   DTDPglucose → DTDP-4-dehydro-6-deoxy-D-glucose + H2O  (cytosol)
   Genes: WP_053382349.1 or WP_053384296.1 or WP_053384686.1

90. DTDP-4-dehydrorhamnose 3,5-epimerase, EC 5.1.3.13
   DTDP-4-dehydro-6-deoxy-D-glucose → DTDP-4-dehydro-6-deoxy-L-mannose  (cytosol)

91. DTDP-4-dehydrorhamnose reductase, EC 1.1.1.133
   DTDP-4-dehydro-6-deoxy-L-mannose + H+ + NADPH → DTDP-L-rhamnose + NADP+  (cytosol)
   Genes: WP_053384685.1

92. Rhamnosyl transferase
   DTDP-L-rhamnose + Undecaprenyl diphosphate galactose → DTDP + H+ + Undecaprenyl diphosphate galactose-rhamnose  (cytosol)

93. Mannosyl transferase
   GDP-D-mannose + Undecaprenyl diphosphate galactose-rhamnose → GDP + H+ + Undecaprenyl diphosphate galactose-rhamnose-mannose  (cytosol)

94. UTP-glucose-1-phosphate uridylyltransferase (irreversible), EC 2.7.7.9
   D-Glucose 1-phosphate + H+ + UTP → Diphosphate + UDPglucose  (cytosol)
   Genes: WP_053385542.1

95. UDPglucose 6-dehydrogenase, EC 1.1.1.22
   H2O + 2 NAD+ + UDPglucose → 3 H+ + 2 NADH + UDP-D-glucuronate  (cytosol)
   Genes: WP_053384194.1

96. Glutamine-fructose-6-phosphate transaminase, EC 2.6.1.16
   D-Fructose 6-phosphate + L-Glutamine → D-Glucosamine 6-phosphate + L-Glutamate  (cytosol)
   Genes: WP_053382431.1

97. Phosphoglucosamine mutase, EC 5.4.2.10
   D-Glucosamine 1-phosphate ⇌ D-Glucosamine 6-phosphate  (cytosol)

98. Glutamate racemase, EC 5.1.1.3
   D-Glutamate ⇌ L-Glutamate  (cytosol)

99. Mannose-1-phosphate guanylyltransferase (GDP), EC 2.7.7.22
   GDP + H+ + D-Mannose 1-phosphate → GDP-D-mannose + Phosphate  (cytosol)
   Genes: WP_053385190.1 or WP_053385470.1

100. Myo-inositol 1-phosphatase, EC 3.1.3.25
   H2O + 1D-myo-Inositol 1-phosphate → Myo-Inositol + Phosphate  (cytosol)
   Genes: WP_053382550.1 or WP_053383183.1

101. Murein polymerizing transglycosylase
   2 Undecaprenyl-diphospho-N-acetylmuramoyl-(N-acetylglucosamine)-L-ala-D-glu-meso-2,6-diaminopimeloyl-D-ala-D-ala → 2 H+ + Two linked disacharide pentapeptide murein units (uncrosslinked, middle of chain) + 2 Undecaprenyl diphosphate  (extracellular space)
   Genes: WP_053384725.1

102. Murein crosslinking transpeptidase 1A:(A2pm->D-ala) (periplasm)
   Two linked disacharide pentapeptide murein units (uncrosslinked, middle of chain) → D-Alanine + Two disacharide linked murein units, pentapeptide crosslinked tetrapeptide (A2pm->D-ala) (middle of chain)  (extracellular space)
   Genes: WP_053384725.1

103. Murein crosslinking transpeptidase 1B:(A2pm->A2pm) (periplasm)
   Two linked disacharide pentapeptide murein units (uncrosslinked, middle of chain) → D-Alanyl-D-alanine + Two disacharide linked murein units, pentapeptide corsslinked tripeptide (A2pm->A2pm) (middle of chain)  (extracellular space)
   Genes: WP_053384725.1

104. Murein polymerizing transglycosylase 2 (three linked units)
   Two linked disacharide pentapeptide murein units (uncrosslinked, middle of chain) + Undecaprenyl-diphospho-N-acetylmuramoyl-(N-acetylglucosamine)-L-ala-D-glu-meso-2,6-diaminopimeloyl-D-ala-D-ala → H+ + Three linked disacharide pentapeptide murein units (uncrosslinked, middle of chain) + Undecaprenyl diphosphate  (extracellular space)
   Genes: WP_053384725.1

105. Murein crosslinking transpeptidase 1A:(A2pm->D-ala) (periplasm)
   Three linked disacharide pentapeptide murein units (uncrosslinked, middle of chain) → 2 D-Alanine + Three disacharide linked murein units (pentapeptide crosslinked tetrapeptide (A2pm->D-ala) tetrapeptide corsslinked tetrapeptide (A2pm->D-ala)) (middle of chain)  (extracellular space)
   Genes: WP_053384725.1

106. Undecaprenyl-diphosphatase
   H2O + Undecaprenyl diphosphate → H+ + Phosphate + Undecaprenyl phosphate  (cytosol)
   Genes: WP_053383397.1

107. Undecaprenol-phosphate galactosephosphotransferase
   2 H+ + Undecaprenyl phosphate + UDPgalactose → UMP + Undecaprenyl diphosphate galactose  (cytosol)

Genes: WP_053382307.1, WP_053383318.1, WP_053384264.1, WP_053384625.1, WP_053385188.1, WP_053385198.1, WP_053383936.1, WP_083451577.1, WP_053383741.1, WP_053383001.1, WP_053383235.1, WP_053384628.1, WP_053382291.1, WP_053384198.1, WP_053384687.1, WP_053385542.1, WP_053382431.1, WP_053385190.1, WP_053385470.1, WP_053384725.1, WP_053382550.1, WP_053383183.1, WP_053383722.1, WP_053384685.1, WP_053382349.1, WP_053384296.1, WP_053384686.1, WP_053383720.1, WP_053383848.1, WP_053384124.1, WP_053383724.1, WP_083451575.1, WP_053383725.1, WP_053384445.1, WP_053383397.1, WP_053384194.1, WP_053383721.1